Pathway: Biosynthesis of enediyne antibiotics - Devosia neptuniae
KEGG pathway dnp01059
Organism: Devosia neptuniae (Prokaryotes > Bacteria > Alphaproteobacteria > Devosia)
Derived from the reference map by orthology, which does not show that the pathway is active here.
Class: Metabolism > Metabolism of terpenoids and polyketides

Enediyne natural products are potent antitumor antibiotics produced by a variety of Actinomycetes. Enediyne has a unique structure consisting of three building blocks: aromatic, sugar and enediyne core. The enediyne core contains two acetylenic groups conjugated to a double bond in a 9- or 10-membered ring, and it is synthesized by an iterative type I polyketide synthase and other tailoring proteins. The 10-membered enediyne such as calicheamicin also contains an allylic trisulfide group, which acts as a trigger for diradical formation. This diagram shows the biosynthesis of C-1027, maduropeptin, neocarzinostatin, kedarcidin and calicheamicin. Some aromatic moieties are synthesized via iterative type I polyketide synthases, and others are derived from chorismate and aromatic amino acids such as tyrosine and azatyrosine. Finally, the aromatic and sugar building blocks are attached to the enediyne core by acyltransferases, condensation enzymes and glucosyltransferases.

## Genes
  N8A98_19605: epoxide hydrolase [K21159]
